L-threonine biosynthesis in Candidatus Thiodiazotropha endolucinida

Class: Amino-acid biosynthesis. Proteins placed by automatic annotation (unreviewed entries).

Sub-pathway: L-threonine from L-aspartate
Step 1 of 5: aspartate kinase (EC 2.7.2.4). Genes: ask (CODIS_28150, A0A7Z1AEC5)
  L-aspartate + ATP = 4-phospho-L-aspartate + ADP [RHEA:23776]
Step 2 of 5: aspartate-semialdehyde dehydrogenase (EC 1.2.1.11). Genes: asd (CODIS_31370, A0A7Z0VJG3)
  L-aspartate 4-semialdehyde + phosphate + NADP(+) = 4-phospho-L-aspartate + NADPH + H(+) [RHEA:24284]
Step 3 of 5: homoserine dehydrogenase (EC 1.1.1.3). Genes: hom (CODIS_24400, A0A7Z0VKD4)
  L-homoserine + NAD(+) = L-aspartate 4-semialdehyde + NADH + H(+) [RHEA:15757]
Step 5 of 5: threonine synthase (EC 4.2.3.1). Genes: thrC (CODIS_24390, A0A7Z0VK89)
  O-phospho-L-homoserine + H2O = L-threonine + phosphate [RHEA:10840]
